Clusters of the STRING functional association network
Organism: Auxenochlorella protothecoides

Mixed, incl. Squamosa promoter-binding-like protein, and Defense response to oomycetes: F751_6425, F751_4405, F751_2891, F751_4013, F751_0244, F751_3095, F751_1875, F751_0527, F751_1488, F751_4190, F751_4925, F751_2054, F751_4508, F751_0254, F751_5275, F751_0642, F751_1571, F751_5731, F751_6392
Mixed, incl. Squamosa promoter-binding-like protein, and Glycosyltransferase-like KOBITO 1: F751_6425, F751_4013, F751_0244, F751_3095, F751_1488, F751_2054, F751_4508, F751_5275, F751_0642, F751_1571
Squamosa promoter-binding-like protein, and B3 DNA binding domain: F751_6425, F751_4013, F751_1488, F751_5275, F751_1571
Squamosa promoter-binding-like protein, and Hemimethylated DNA-binding domain superfamily: F751_0527, F751_4190, F751_0254, F751_5731, F751_6392
Mixed, incl. Regeneration, and Complex1_LYR-like: F751_2293, F751_2502, F751_4846, F751_0857, F751_5621, F751_4307
Mixed, incl. Core-2/I-Branching enzyme, and Galactosyltransferase: F751_6415, F751_4413, F751_2826, F751_6923, F751_3790, F751_1884, F751_6129, F751_6186, F751_3951, F751_3953, F751_0572, F751_5404, F751_5444, F751_3517, F751_3529, F751_6314
Protein neddylation: F751_6769, F751_6244, F751_6618, F751_2711, F751_5208, F751_3838
Mixed, incl. Core-2/I-Branching enzyme, and Galactosyltransferase: F751_4413, F751_2826, F751_6923, F751_3790, F751_1884, F751_6129, F751_0572, F751_5404, F751_3517, F751_3529, F751_6314
Mixed, incl. Core-2/I-Branching enzyme, and Rubisco LSMT substrate-binding: F751_2826, F751_6923, F751_1884, F751_6129, F751_0572, F751_3517
Mixed, incl. Transmembrane amino acid transporter protein, and ATP-binding cassette transporter, PDR-like subfamily G, domain 2: F751_5592, F751_0831, F751_3356, F751_4394, F751_5141, F751_1777, F751_6185, F751_3964, F751_6227, F751_2179, F751_2188, F751_2714, F751_4929, F751_2068, F751_4632, F751_5446, F751_5449, F751_0791, F751_3252, F751_5739
Mixed, incl. Serine hydrolase FSH, and Dynamin central region: F751_5592, F751_0831, F751_3356, F751_1777, F751_3964, F751_2714, F751_2068, F751_4632, F751_5446, F751_5739
Mixed, incl. Serine hydrolase FSH, and Glycosphingolipid metabolism: F751_5592, F751_1777, F751_2068, F751_4632, F751_5739
Mixed, incl. ATP-binding cassette transporter, PDR-like subfamily G, domain 2, and Ferritin-like domain: F751_4394, F751_6185, F751_6227, F751_2188, F751_4929, F751_5449, F751_0791, F751_3252
Mostly uncharacterized, incl. Protein of unknown function DUF1118, and Hypoxia induced protein, domain: F751_0333, F751_0335, F751_0346, F751_1045, F751_2883, F751_5842, F751_1362, F751_5075, F751_3054, F751_3774, F751_6152, F751_3935, F751_3011, F751_0734, F751_4477, F751_2749, F751_5729, F751_3555
Mixed, incl. Protein of unknown function DUF1118, and Mitochondrial proton-transporting ATP synthase complex, coupling factor F(o): F751_0333, F751_2883, F751_5842, F751_5075, F751_3054, F751_3774, F751_3011, F751_0734, F751_4477, F751_2749, F751_3555
Mixed, incl. Mitochondrial proton-transporting ATP synthase complex, coupling factor F(o), and Photosystem II repair: F751_2883, F751_5842, F751_5075, F751_3774, F751_4477, F751_3555
Mixed, incl. Glyoxalase/Bleomycin resistance protein/Dioxygenase superfamily, and Viral life cycle: F751_2876, F751_5229, F751_3875, F751_5325, F751_5326, F751_1578
Mostly uncharacterized, incl. Serine aminopeptidase, S33, and SnoaL-like domain: F751_6734, F751_5564, F751_2847, F751_6823, F751_5008, F751_2349, F751_1904, F751_0595, F751_2530, F751_1438, F751_3653, F751_2157, F751_6638, F751_4482, F751_2797, F751_5429, F751_6976, F751_5710, F751_6484, F751_5471, F751_1604
Mostly uncharacterized, incl. Alternative oxidase, and Diacylglycerol acyltransferase: F751_6734, F751_6823, F751_2349, F751_1904, F751_0595, F751_1438, F751_3653, F751_2157, F751_6638, F751_2797, F751_6976, F751_6484, F751_5471, F751_1604
Mixed, incl. Alternative oxidase, and PAP_fibrillin: F751_6734, F751_2349, F751_1904, F751_1438, F751_6976, F751_6484, F751_1604
Mixed, incl. Protein RETICULATA-related, and Coenzyme Q-binding protein COQ10, START domain: F751_6823, F751_3653, F751_2157, F751_6638, F751_2797
Proteasome complex, and Peptidase S1C: F751_0201, F751_0202, F751_0048, F751_4204, F751_6756, F751_2934, F751_3301, F751_5998, F751_6012, F751_4424, F751_2844, F751_3904, F751_5819, F751_0219, F751_5014, F751_5131, F751_5140, F751_3093, F751_3106, F751_2338, F751_2351, F751_2407, F751_1845, F751_1936, F751_2005, F751_6162, F751_0872, F751_0479, F751_2591, F751_4166, F751_3655, F751_4816, F751_2115, F751_6677, F751_0733, F751_4939, F751_2019, F751_1313, F751_1322, F751_4559, F751_1220, F751_1242, F751_6069, F751_4152, F751_5921, F751_0677, F751_6938, F751_3834, F751_3493, F751_3507, F751_3553, F751_4058, F751_1584, F751_1649
Mixed, incl. Thylakoid membrane, and Regulation of carbohydrate metabolic process: ycf3, cemA, F751_0157, F751_0163, F751_0103, F751_4208, F751_4217, F751_5550, F751_6446, F751_6461, F751_0828, F751_3304, F751_3415, F751_2897, F751_0949, F751_6819, F751_6844, F751_0226, F751_1400, F751_3160, F751_3239, F751_2405, F751_6187, F751_5959, F751_5982, F751_2434, F751_2437, F751_4164, F751_6226, F751_4676, F751_4760, F751_4766, F751_4858, F751_2238, F751_6669, F751_2709, F751_4963, F751_4605, F751_5599, F751_5956, F751_5957, F751_5223, F751_5327, F751_3531, F751_3565, F751_3577, F751_6305, F751_4083, F751_4107, F751_3277, F751_1595, F751_1597, F751_5737
Mostly uncharacterized, incl. Photosynthesis, light reaction, and Regulation of carbohydrate metabolic process: F751_0163, F751_0103, F751_5550, F751_6446, F751_6461, F751_3304, F751_3415, F751_2897, F751_0949, F751_6819, F751_6844, F751_1400, F751_3160, F751_3239, F751_6187, F751_5959, F751_5982, F751_2434, F751_2437, F751_4164, F751_6226, F751_4676, F751_4760, F751_2238, F751_6669, F751_2709, F751_4963, F751_5956, F751_5223, F751_5327, F751_3531, F751_3565, F751_3577, F751_4083, F751_4107, F751_3277, F751_1595, F751_1597, F751_5737
Mixed, incl. Photosynthesis, light reaction, and Regulation of carbohydrate metabolic process: F751_5550, F751_6446, F751_6461, F751_3304, F751_2897, F751_6819, F751_1400, F751_3160, F751_3239, F751_6187, F751_5959, F751_5982, F751_2434, F751_2437, F751_4164, F751_6226, F751_4676, F751_4760, F751_2238, F751_6669, F751_2709, F751_5956, F751_5327, F751_3531, F751_3565, F751_3577, F751_3277, F751_1595, F751_1597, F751_5737
Mixed, incl. Negative regulation of carbohydrate metabolic process, and Photosynthesis, light reaction: F751_6446, F751_6819, F751_1400, F751_3160, F751_3239, F751_6187, F751_5959, F751_2434, F751_2437, F751_4676, F751_4760, F751_2709, F751_5956, F751_3577, F751_3277, F751_1595, F751_5737
Mostly uncharacterized, incl. PAP_fibrillin, and Photosystem I assembly: F751_6819, F751_1400, F751_3160, F751_6187, F751_5959, F751_4676, F751_4760, F751_2709, F751_3277, F751_1595, F751_5737
Mixed, incl. PAP_fibrillin, and Alpha/beta hydrolase family: F751_1400, F751_6187, F751_5959, F751_4760, F751_3277
Mixed, incl. Negative regulation of carbohydrate metabolic process, and Calcineurin-like phosphoesterase superfamily domain: F751_6446, F751_3239, F751_2434, F751_2437, F751_5956, F751_3577
Proteasome complex, and Thiol protease: F751_0201, F751_0202, F751_0048, F751_4204, F751_6756, F751_2934, F751_3301, F751_5998, F751_6012, F751_4424, F751_2844, F751_3904, F751_5819, F751_0219, F751_5014, F751_5131, F751_3093, F751_3106, F751_2351, F751_2407, F751_1845, F751_1936, F751_2005, F751_6162, F751_0872, F751_0479, F751_2591, F751_4166, F751_3655, F751_4816, F751_2115, F751_6677, F751_0733, F751_4939, F751_1313, F751_1322, F751_4559, F751_1220, F751_1242, F751_6069, F751_4152, F751_5921, F751_6938, F751_3834, F751_3493, F751_3507, F751_3553, F751_4058, F751_1584
Mostly uncharacterized, incl. TPM domain, and PDK/BCKDK protein kinase: F751_5550, F751_6461, F751_3304, F751_2897, F751_5982, F751_4164, F751_6226, F751_6669, F751_5327, F751_3531, F751_1597
Mixed, incl. TPM domain, and Protein CURVATURE THYLAKOID 1: F751_6461, F751_5982, F751_6226, F751_6669, F751_5327
Proteasome complex, and Ubiquitin carboxyl-terminal hydrolase, family 1: F751_0201, F751_0202, F751_4204, F751_2934, F751_3301, F751_5998, F751_6012, F751_4424, F751_2844, F751_3904, F751_5819, F751_0219, F751_5014, F751_5131, F751_3093, F751_3106, F751_2351, F751_2407, F751_1845, F751_1936, F751_2005, F751_6162, F751_0872, F751_0479, F751_2591, F751_4166, F751_4816, F751_2115, F751_6677, F751_4939, F751_1322, F751_4559, F751_1220, F751_1242, F751_6069, F751_4152, F751_5921, F751_6938, F751_3834, F751_3493, F751_3507, F751_3553, F751_4058, F751_1584
Mixed, incl. TRP channels: F751_3415, F751_0949, F751_5223, F751_4083, F751_4107
Mixed, incl. Cytochrome complex assembly, and Protein of unknown function DUF1997: F751_0157, F751_4208, F751_4217, F751_0828, F751_0226, F751_2405, F751_4766, F751_4858, F751_4605, F751_5599, F751_6305
Cytochrome complex assembly: F751_4217, F751_0828, F751_2405, F751_4858, F751_4605
Mixed, incl. EMC complex, and Calcium channel activity: F751_3302, F751_3462, F751_3482, F751_1063, F751_4411, F751_2911, F751_1384, F751_3107, F751_2352, F751_2365, F751_6170, F751_0485, F751_0537, F751_2503, F751_2528, F751_4680, F751_4765, F751_6656, F751_2706, F751_0762, F751_2020, F751_4516, F751_6061, F751_5922, F751_6989, F751_3852, F751_5284, F751_4314, F751_4325, F751_4335, F751_4073, F751_4085, F751_6475, F751_6511, F751_3276
Mostly uncharacterized, incl. CemA family, and Sel1-like repeat: F751_3302, F751_3462, F751_3482, F751_1063, F751_4411, F751_2911, F751_1384, F751_3107, F751_2352, F751_6170, F751_0537, F751_2503, F751_2528, F751_4765, F751_6656, F751_0762, F751_4516, F751_5922, F751_6989, F751_3852, F751_5284, F751_4335, F751_3276
Proteasome, and Proteasome binding: F751_0201, F751_0202, F751_4204, F751_2934, F751_3301, F751_5998, F751_6012, F751_4424, F751_2844, F751_3904, F751_5819, F751_0219, F751_5014, F751_5131, F751_3106, F751_2351, F751_2407, F751_1845, F751_2005, F751_6162, F751_0872, F751_0479, F751_2591, F751_4166, F751_4816, F751_2115, F751_6677, F751_4939, F751_1322, F751_4559, F751_1220, F751_1242, F751_6069, F751_5921, F751_6938, F751_3493, F751_3507, F751_4058, F751_1584
Mostly uncharacterized, incl. Interferon gamma signaling, and Endopeptidase inhibitor activity: F751_3462, F751_3482, F751_2911, F751_3107, F751_2352, F751_6170, F751_0537, F751_6656, F751_0762, F751_4516, F751_5922, F751_3852, F751_3276
